alpha-Linolenic acid metabolism - Citrobacter enshiensis
KEGG pathway cens00592
Organism: Citrobacter enshiensis (Prokaryotes > Bacteria > Enterobacteria > Citrobacter)
Genes are placed on KEGG's reference pathway by orthology. The organism may not use every step.
Class: Metabolism > Lipid metabolism

[Reactions]
3-Oxo-OPC8-CoA => OPC6-CoA. OPC6-CoA + Acetyl-CoA <=> CoA + 3-Oxo-OPC8-CoA (R07891, EC 2.3.1.16). Catalysed by acetyl-CoA acyltransferase: fadI (P2W74_07135), fadA (P2W74_22770).
3-Oxo-OPC6-CoA => OPC4-CoA. OPC4-CoA + Acetyl-CoA <=> CoA + 3-Oxo-OPC6-CoA (R07895, EC 2.3.1.16). Catalysed by acetyl-CoA acyltransferase: fadI, fadA.
3-Oxo-OPC4-CoA => (+)-7-Isojasmonic acid CoA. (+)-7-Isojasmonic acid CoA + Acetyl-CoA <=> CoA + 3-Oxo-OPC4-CoA (R07899, EC 2.3.1.16). Catalysed by acetyl-CoA acyltransferase: fadI, fadA.
Phosphatidylcholine => (9Z,12Z,15Z)-Octadecatrienoic acid. Phosphatidylcholine + H2O <=> 1-Acyl-sn-glycero-3-phosphocholine + (9Z,12Z,15Z)-Octadecatrienoic acid (R07859, EC 3.1.1.4). Catalysed by phospholipase A1/A2: pldA (P2W74_22880).
Phosphatidylcholine => (9Z,12Z,15Z)-Octadecatrienoic acid. Phosphatidylcholine + H2O <=> 2-Acyl-sn-glycero-3-phosphocholine + (9Z,12Z,15Z)-Octadecatrienoic acid (R07860, EC 3.1.1.32). Catalysed by phospholipase A1/A2: pldA.
